A KEGG organism pathway
Organism: Isorropodon fossajaponicum endosymbiont (Prokaryotes > Bacteria > other Gammaproteobacteria > unclassified Gammaproteobacteria)
Projected from a reference pathway through KEGG orthologs, so not all of it need apply to this organism.

Genes
- recJ (CVFO_1069): single-stranded-DNA-specific exonuclease [K07462; EC 3.1.-.-]
- ssb (CVFO_0497): single-strand DNA-binding protein [K03111]
- recO (CVFO_0563): DNA repair protein RecO (recombination protein O) [K03584]
- recR (CVFO_1037): recombination protein RecR [K06187]
- recA (CVFO_0137): recombination protein RecA [K03553]
- polA (CVFO_0382): DNA polymerase I [K02335; EC 2.7.7.7]
- ruvA (CVFO_0738): Holliday junction DNA helicase RuvA [K03550]
- ruvB (CVFO_0231): Holliday junction DNA helicase RuvB [K03551; EC 5.6.2.4]
- ruvC (CVFO_0244): crossover junction endodeoxyribonuclease RuvC [K01159; EC 3.1.21.10]
- recG (CVFO_0099): ATP-dependent DNA helicase RecG [K03655; EC 5.6.2.4]
- dnaE (CVFO_0133): DNA polymerase III subunit alpha [K02337; EC 2.7.7.7]
- dnaN (CVFO_0002): DNA polymerase III subunit beta [K02338; EC 2.7.7.7]
- dnaX (CVFO_1035): DNA polymerase III subunit gamma/tau [K02343; EC 2.7.7.7]
- holA (CVFO_1593): DNA polymerase III subunit delta [K02340; EC 2.7.7.7]
- holB (CVFO_1417): DNA polymerase III subunit delta' [K02341; EC 2.7.7.7]
- dnaQ (CVFO_0879): DNA polymerase III subunit epsilon [K02342; EC 2.7.7.7]
- priA (CVFO_1280): primosomal protein N' [K04066; EC 5.6.2.4]

This pathway is Homologous recombination - Isorropodon fossajaponicum endosymbiont.
KEGG pathway ifo03440
Class: Genetic Information Processing > Replication and repair
